Threonine biosynthesis in Pseudooceanicola algae Lw-13e

Genome GCF_003590145.2 (Alphaproteobacteria); 2 of 3 orthologous groups present.

- SrkA, Homoserine kinase (COG2334; EC 2.7.1.39): PSAL_RS13190 (WP_119841087.1, 320 aa)
  L-homoserine + ATP = O-phospho-L-homoserine + ADP + H(+)
- ThrC, Threonine synthase (COG0498; EC 4.2.3.1): PSAL_RS00800 (WP_119838632.1, 463 aa)
  O-phospho-L-homoserine + H2O = L-threonine + phosphate
Not found in this genome: ThrB (COG0083)
